RNA processing > pre-mRNA splicing > U2-type-intron-specific major spliceosome > U1 small nuclear ribonucleoprotein particle (snRNP) > accessory protein activities
Prasinoderma coloniale, MapMan bin assignment (PLAZA 5.0)

Identifier: 16.2.1.1.5
Parent bin: RNA processing > pre-mRNA splicing > U2-type-intron-specific major spliceosome > U1 small nuclear ribonucleoprotein particle (snRNP)
Child terms with annotated genes: RNA processing > pre-mRNA splicing > U2-type-intron-specific major spliceosome > U1 small nuclear ribonucleoprotein particle (snRNP) > accessory protein activities > pre-mRNA-processing protein (LUC7) (1)

RNA processing > pre-mRNA splicing > U2-type-intron-specific major spliceosome > U1 small nuclear ribonucleoprotein particle (snRNP) > accessory protein activities > pre-mRNA-processing protein (LUC7) (1):
- PRCOL_00002934
